Organism: Panicum hallii
Source: MapMan bin assignment (PLAZA 5.0)

Synthase (5):
Pahal.7G132200, Pahal.4G050300, Pahal.2G416600, Pahal.2G416900, Pahal.2G416700

Acyltransferase (1):
Pahal.5G030400

Synthase (2):
Pahal.9G571100 Pahal.9G263800

Kinase activities (29):
Pahal.2G139900, Pahal.2G259300, Pahal.2G302000, Pahal.2G475500, Pahal.3G023200, Pahal.3G156700, Pahal.4G000900, Pahal.4G147600, Pahal.4G156200, Pahal.4G180800, Pahal.4G280000, Pahal.5G416600, Pahal.6G004500, Pahal.6G086400, Pahal.6G206000, Pahal.6G222800, Pahal.6G245200, Pahal.7G330700, Pahal.7G350200, Pahal.8G026900, Pahal.8G106300, Pahal.9G117500, Pahal.9G121500, Pahal.9G124300, Pahal.9G199300,
Pahal.9G460000, Pahal.9G460100, Pahal.9G523900, Pahal.9G549300

Kinase activities (10):
Pahal.1G180600, Pahal.1G249400, Pahal.2G334000, Pahal.5G136600, Pahal.7G325000, Pahal.9G106100, Pahal.9G131500, Pahal.9G361100, Pahal.9G371000, Pahal.9G544500

MapMan bin: Multi-process regulation > phosphatidylinositol and inositol phosphate system > biosynthesis
Identifier: 27.5.1
Parent bin: Multi-process regulation > phosphatidylinositol and inositol phosphate system
Child terms with annotated genes: Multi-process regulation > phosphatidylinositol and inositol phosphate system > biosynthesis > phosphatidylinositol synthase (PIS) (5); Multi-process regulation > phosphatidylinositol and inositol phosphate system > biosynthesis > lyso-phosphatidylinositol acyltransferase (LPIAT) (1); Multi-process regulation > phosphatidylinositol and inositol phosphate system > biosynthesis > myo-inositol-1-phosphate synthase (MIPS) (2); Multi-process regulation > phosphatidylinositol and inositol phosphate system > biosynthesis > phosphatidylinositol kinase activities (29); Multi-process regulation > phosphatidylinositol and inositol phosphate system > biosynthesis > inositol phosphate kinase activities (10)
